EMBL GEMs Polaribacter atrinae KACC 17473: Nitrogen metabolism
Organism: Polaribacter atrinae KACC 17473
7 reactions and 5 genes.
The model file names no subsystems; reactions are grouped by the subsystem or pathway that their identifiers have in BiGG, VMH, KEGG or MetaCyc, so a group may be only a fragment of its pathway.

- Allantoin + H2O -> Allantoate + H+ in the cytosol. Allantoinase (EC 3.5.2.5), encoded by WP_068451316.1.
- CO2 + 5,10-Methylenetetrahydrofolate + NADH + Ammonium -> Glycine + NAD+ + 5,6,7,8-Tetrahydrofolate in the cytosol. GLYCL 2 (EC 2.1.2.10), encoded by WP_068448171.1.
- CO2 + H2O <-> Carbonic acid in the cytosol. Carboxylic acid dissociation, encoded by WP_068447655.1 or WP_068447656.1.
- Menaquinol 8 [cytosol] + 2 Nitric oxide [periplasm] -> Menaquinone 8 [cytosol] + H2O [periplasm] + Nitrous oxide [periplasm]. Nitric Oxide reductase (cytochrome b) periplasmic, encoded by WP_068452640.1.
- 3 Ubiquinol-8 [cytosol] + 2 H+ [periplasm] + Nitrite [periplasm] -> 3 Ubiquinone-8 [cytosol] + 2 H2O [periplasm] + Ammonium [periplasm]. Nitrite Reductase (Ubiquinole-8, periplasm), no gene assigned.
- 3 Menaquinol 8 [cytosol] + 2 H+ [periplasm] + Nitrite [periplasm] -> 3 Menaquinone 8 [cytosol] + 2 H2O [periplasm] + Ammonium [periplasm]. Nitrite Reductase (Menaquinole-8, periplasm), no gene assigned.
- 2 H+ + H2O + (-)-Ureidoglycolate -> CO2 + Glyoxylate + 2 Ammonium in the cytosol. Ureidoglycolate hydrolase (EC 3.5.3.19), no gene assigned.